Organism: Streptomyces silvensis. Proteins placed by automatic annotation (unreviewed entries).

Member: beta-ketoacyl-[acyl-carrier-protein] synthase III (EC 2.3.1.180). Genes: fabH (AT728_32275, A0A0W7WVA0), fabH (AT728_18645, A0A0W7X644), fabH (AT728_21300, A0A0W7X895), fabH (AT728_28215, A0A0W7XBN3)
  malonyl-[ACP] + acetyl-CoA + H(+) = 3-oxobutanoyl-[ACP] + CO2 + CoA [RHEA:12080]
Member: 3-oxoacyl-[acyl-carrier-protein] reductase (EC 1.1.1.100). Genes: AT728_00125 (A0A0W7WT37)
  a (3R)-hydroxyacyl-[ACP] + NADP(+) = a 3-oxoacyl-[ACP] + NADPH + H(+) [RHEA:17397]
Member: beta-ketoacyl-[acyl-carrier-protein] synthase I (EC 2.3.1.41); beta-ketoacyl-[acyl-carrier-protein] synthase II (EC 2.3.1.179). Genes: AT728_28225 (A0A0W7XAN9)
  a fatty acyl-[ACP] + malonyl-[ACP] + H(+) = a 3-oxoacyl-[ACP] + holo-[ACP] + CO2 [RHEA:22836]
  (9Z)-hexadecenoyl-[ACP] + malonyl-[ACP] + H(+) = 3-oxo-(11Z)-octadecenoyl-[ACP] + holo-[ACP] + CO2 [RHEA:55040]
Other members. Genes: acpP (AT728_37780, A0A0W7WQW3), acpP (AT728_28220, A0A0W7XAU9)

Pathway: fatty acid biosynthesis (lipid metabolism) in Streptomyces silvensis.
